MapMan bin: Nutrient uptake > phosphorus assimilation
Species: Miscanthus sinensis
Database: MapMan bin assignment (PLAZA 5.0)
Identifier: 25.3
Parent bin: Nutrient uptake
Child terms with annotated genes: Nutrient uptake > phosphorus assimilation > phosphate signalling (16); Nutrient uptake > phosphorus assimilation > phosphate uptake (37); Nutrient uptake > phosphorus assimilation > phosphate homeostasis (8)

Nutrient uptake > phosphorus assimilation > phosphate signalling (16):
- Misin02G313200
- Misin02G341500
- Misin18G183300
- Misin04G116500
- Misin07G084000
- Misin01G365500
- Misin19G176800
- Misin01G021200
- Misin01G323300
- Misin03G104500
- Misin06G157500
- Misin01G234300
- Misin02G227400
- Misin05G164400
- Misin02G001400
- Misin08G090200

Nutrient uptake > phosphorus assimilation > phosphate uptake (37):
Misin01G046900, Misin01G214500, Misin01G214600, Misin01G480000, Misin01G491800, Misin02G031000, Misin02G203700, Misin02G203800, Misin02G327300, Misin02G473100, Misin02G473200, Misin03G052600, Misin03G100300, Misin04G062000, Misin04G112200, Misin05G099300, Misin05G229400, Misin06G053900, Misin06G248200, Misin07G275400, Misin07G536200, Misin08G320000, Misin11G023900, Misin11G024000, Misin11G024100,
Misin11G024200, Misin12G030600, Misin12G030700, Misin12G031000, Misin12G031100, Misin12G031300, Misin16G001200, Misin17G124000, Misin18G139300, Misin19G137100, Misin19G139700, MisinT376500

Nutrient uptake > phosphorus assimilation > phosphate homeostasis (8):
- Misin01G148200
- Misin02G114400
- Misin03G349200
- Misin04G391000
- Misin05G109900
- Misin06G067000
- Misin16G232200
- Misin17G236500
